Purine biosynthesis in Pigmentibacter JX0631

Genome GCF_029873255.1 (Bdellovibrionota); 16 of 20 orthologous groups present.

- PurF, Glutamine phosphoribosylpyrophosphate amidotransferase (COG0034; EC 2.4.2.14): QEJ31_RS12840 (WP_280590686.1, 485 aa)
  5-phospho-beta-D-ribosylamine + L-glutamate + diphosphate = 5-phospho-alpha-D-ribose 1-diphosphate + L-glutamine + H2O
- PurD, Phosphoribosylamine-glycine ligase (COG0151; EC 6.3.4.13): QEJ31_RS12820 (WP_280590681.1, 767 aa)
  5-phospho-beta-D-ribosylamine + glycine + ATP = N(1)-(5-phospho-beta-D-ribosyl)glycinamide + ADP + phosphate + H(+)
- PurN, Folate-dependent phosphoribosylglycinamide formyltransferase (COG0299; EC 2.1.2.2): QEJ31_RS12815 (WP_280590680.1, 191 aa)
  N(1)-(5-phospho-beta-D-ribosyl)glycinamide + (6R)-10-formyltetrahydrofolate = N(2)-formyl-N(1)-(5-phospho-beta-D-ribosyl)glycinamide + (6S)-5,6,7,8-tetrahydrofolate + H(+)
- PurL1, Phosphoribosylformylglycinamidine (FGAM) synthase, synthetase domain (COG0046; EC 6.3.5.3): QEJ31_RS12845 (WP_280590687.1, 836 aa)
  N(2)-formyl-N(1)-(5-phospho-beta-D-ribosyl)glycinamide + L-glutamine + ATP + H2O = 2-formamido-N(1)-(5-O-phospho-beta-D-ribosyl)acetamidine + L-glutamate + ADP + phosphate + H(+)
- PurL2, Phosphoribosylformylglycinamidine (FGAM) synthase, glutamine amidotransferase domain (COG0047; EC 6.3.5.3): QEJ31_RS12850 (WP_280590688.1, 267 aa)
  N(2)-formyl-N(1)-(5-phospho-beta-D-ribosyl)glycinamide + L-glutamine + ATP + H2O = 2-formamido-N(1)-(5-O-phospho-beta-D-ribosyl)acetamidine + L-glutamate + ADP + phosphate + H(+)
- PurS, Phosphoribosylformylglycinamidine (FGAM) synthase, PurS subunit (COG1828; EC 6.3.5.3): QEJ31_RS12855 (WP_280590689.1, 536 aa)
  N(2)-formyl-N(1)-(5-phospho-beta-D-ribosyl)glycinamide + L-glutamine + ATP + H2O = 2-formamido-N(1)-(5-O-phospho-beta-D-ribosyl)acetamidine + L-glutamate + ADP + phosphate + H(+)
- PurM, Phosphoribosylaminoimidazole (AIR) synthetase (COG0150; EC 6.3.3.1): QEJ31_RS12810 (WP_280590679.1, 318 aa)
  2-formamido-N(1)-(5-O-phospho-beta-D-ribosyl)acetamidine + ATP = 5-amino-1-(5-phospho-beta-D-ribosyl)imidazole + ADP + phosphate + H(+)
- PurK, Phosphoribosylaminoimidazole carboxylase (NCAIR synthetase) (COG0026; EC 6.3.4.18): QEJ31_RS12830 (WP_280590683.1, 397 aa)
  5-amino-1-(5-phospho-beta-D-ribosyl)imidazole + hydrogencarbonate + ATP = 5-carboxyamino-1-(5-phospho-D-ribosyl)imidazole + ADP + phosphate + 2 H(+)
- PurE, Phosphoribosylcarboxyaminoimidazole (NCAIR) mutase (COG0041; EC 5.4.99.18): QEJ31_RS12835 (WP_280590684.1, 176 aa)
  5-carboxyamino-1-(5-phospho-D-ribosyl)imidazole + H(+) = 5-amino-1-(5-phospho-D-ribosyl)imidazole-4-carboxylate
- PurC, Phosphoribosylaminoimidazole-succinocarboxamide (SAICAR) synthase (COG0152; EC 6.3.2.6): QEJ31_RS12820 (WP_280590681.1, 767 aa)
  5-amino-1-(5-phospho-D-ribosyl)imidazole-4-carboxylate + L-aspartate + ATP = (2S)-2-[5-amino-1-(5-phospho-beta-D-ribosyl)imidazole-4-carboxamido]succinate + ADP + phosphate + 2 H(+)
- PurB, Adenylosuccinate lyase (COG0015; EC 4.3.2.2): QEJ31_RS12855 (WP_280590689.1, 536 aa)
  (1) N(6)-(1,2-dicarboxyethyl)-AMP = fumarate + AMP. (2) (2S)-2-[5-amino-1-(5-phospho-beta-D-ribosyl)imidazole-4-carboxamido]succinate = 5-amino-1-(5-phospho-beta-D-ribosyl)imidazole-4-carboxamide + fumarate
- PurH, Phosphoribosylaminoimidazolecarboxamide formyltransferase (AICAR transformylase) (COG0138; EC 2.1.2.3): QEJ31_RS04995 (WP_280592679.1, 550 aa)
  (6R)-10-formyltetrahydrofolate + 5-amino-1-(5-phospho-beta-D-ribosyl)imidazole-4-carboxamide = 5-formamido-1-(5-phospho-D-ribosyl)imidazole-4-carboxamide + (6S)-5,6,7,8-tetrahydrofolate
- PurA, Adenylosuccinate synthase (COG0104; EC 6.3.4.4): QEJ31_RS01220 (WP_280591966.1, 420 aa)
  IMP + L-aspartate + GTP = N(6)-(1,2-dicarboxyethyl)-AMP + GDP + phosphate + 2 H(+)
- GuaB, IMP dehydrogenase/GMP reductase (COG0516; EC 1.1.1.205): QEJ31_RS06305 (WP_280592934.1, 511 aa)
  IMP + NAD(+) + H2O = XMP + NADH + H(+)
- GuaA1, GMP synthase, glutamine amidotransferase domain (COG0518; EC 6.3.5.2): QEJ31_RS06310 (WP_280592935.1, 521 aa)
  XMP + L-glutamine + ATP + H2O = GMP + L-glutamate + AMP + diphosphate + 2 H(+)
- GuaA2, GMP synthase, PP-ATPase domain/subunit (COG0519; EC 6.3.5.2): QEJ31_RS06310 (WP_280592935.1, 521 aa)
  XMP + L-glutamine + ATP + H2O = GMP + L-glutamate + AMP + diphosphate + 2 H(+)
Not found in this genome: PurT (COG0027), PurU (COG0788), PurP (COG1759), PurO (COG3363)
